Polyketide sugar unit biosynthesis - Spirillospora sp. NBC_01491
KEGG pathway spiq00523
Organism: Spirillospora sp. NBC_01491 (Prokaryotes > Bacteria > Actinomycetota > Spirillospora)
The steps and any description are KEGG's general ones. This genome's genes are matched to them by orthology.
Class: Metabolism > Metabolism of terpenoids and polyketides

dTDP-L-Rha biosynthesis, Glc-1P => dTDP-L-Rha (module M00793, partly present):
1. D-Glucose 1-phosphate => dTDP-glucose. dTTP + D-Glucose 1-phosphate <=> Diphosphate + dTDP-glucose (R02328, EC 2.7.7.24). Catalysed by glucose-1-phosphate thymidylyltransferase: OHA34_04125, OHA34_06455, OHA34_29475.
2. dTDP-glucose => dTDP-4-oxo-6-deoxy-D-glucose. dTDP-glucose <=> dTDP-4-oxo-6-deoxy-D-glucose + H2O (R06513, EC 4.2.1.46). Catalysed by dTDP-glucose 4,6-dehydratase: OHA34_06565, OHA34_25930, rfbB (OHA34_29480).
3. dTDP-4-oxo-6-deoxy-D-glucose <=> dTDP-4-dehydro-beta-L-rhamnose (R06514, EC 5.1.3.13). Catalysed by dTDP-4-dehydrorhamnose 3,5-epimerase: rfbC (OHA34_29490).
4. dTDP-4-dehydro-beta-L-rhamnose => dTDP-L-rhamnose. Reaction R02777. No gene is listed for this step.

dTDP-L-olivose biosynthesis (module M00801, partly present):
1. dTDP-4-oxo-6-deoxy-D-glucose => dTDP-3,4-dioxo-2,6-dideoxy-D-glucose. dTDP-4-oxo-6-deoxy-D-glucose <=> dTDP-3,4-dioxo-2,6-dideoxy-D-glucose + H2O (R05518, EC 4.2.1.159). Catalysed by dTDP-4-dehydro-6-deoxy-alpha-D-glucopyranose 2,3-dehydratase: OHA34_04030.
2. dTDP-3,4-dioxo-2,6-dideoxy-D-glucose => dTDP-4-oxo-2,6-dideoxy-D-glucose. dTDP-3,4-dioxo-2,6-dideoxy-D-glucose + NADPH + H+ <=> dTDP-4-oxo-2,6-dideoxy-D-glucose + NADP+ (R05526, EC 1.1.1.384). Catalysed by dTDP-3,4-didehydro-2,6-dideoxy-alpha-D-glucose 3-reductase: OHA34_04045.
3. dTDP-4-oxo-2,6-dideoxy-D-glucose => dTDP-4-oxo-2,6-dideoxy-L-mannose. Reaction R08597. No gene is listed for this step.
4. dTDP-4-oxo-2,6-dideoxy-L-mannose => dTDP-L-olivose. Reaction R06434. No gene is listed for this step.

Further reactions:
dTDP-4-oxo-5-C-methyl-L-rhamnose => dTDP-5-dimethyl-L-lyxose. dTDP-4-oxo-5-C-methyl-L-rhamnose + NADH + H+ <=> dTDP-5-dimethyl-L-lyxose + NAD+ (R10459, EC 1.1.1.-). Catalysed by dTDP-4-keto-6-deoxyhexose reductase: rfbD (OHA34_29485).
dTDP-4-amino-2,4-dideoxy-beta-L-xylose => dTDP-4-methylamino-2,4-dideoxy-beta-L-xylose. S-Adenosyl-L-methionine + dTDP-4-amino-2,4-dideoxy-beta-L-xylose <=> S-Adenosyl-L-homocysteine + dTDP-4-methylamino-2,4-dideoxy-beta-L-xylose (R11476, EC 2.1.1.-). Catalysed by dTDP-4-amino-2,4-dideoxy-beta-L-xylose N-methyltransferase: OHA34_37515.
dTDP-6-deoxy-beta-L-talose <=> dTDP-L-rhamnose (R10279, EC 5.1.3.25). Catalysed by dTDP-L-rhamnose 4-epimerase: OHA34_02985, OHA34_06535.
